Organism: Allochromatium vinosum DSM 180, genome GCF_000025485.1 (Gammaproteobacteria); 2 of 7 orthologous groups of one pathway present.

- PncA, Ureidoacrylate amidohydrolase (COG1335; EC 3.5.1.110): ALVIN_RS08485 (WP_012970919.1, 192 aa)
- RidA, Enamine deaminase RidA (COG0251; EC 3.5.99.10): ALVIN_RS12655 (WP_012971716.1, 127 aa)
Not found in this genome: SsuD (COG2141), NfnB (COG0778), YdfG (COG4221), RutF (COG1853), UraA (COG2233)

Pathway or system: Pyrimidine degradation.
